Folate polyglutamylation I

Organism: Actinidia chinensis
Source: Plant Reactome R-ACH-1119617; GO: tetrahydrofolylpolyglutamate biosynthetic process (GO:0046901)

Inferred computationally, by protein orthology, from the curated rice pathway; names of forms and residue numbers follow that pathway's proteins.

Part of: Cofactor biosyntheses

Steps, following the curated links (steps without a link are placed after those that make their inputs):

(1) Glycine hydroxymethyltransferase II
Inputs: 5,10-methylene-THF + Gly + H2O
Outputs: L-Ser + THF
Location: cytosol
Where:
  5,10-methylene-THF = (6R)-5,10-methylenetetrahydrofolic acid
  Gly = glycine zwitterion
  L-Ser = L-serine zwitterion
  THF = (6S)-5,6,7,8-tetrahydrofolate(2-)
Follows, from another pathway: dihydrofolate reductase (in Tetrahydrofolate biosynthesis I)

(2) Formate--tetrahydrofolate ligase
Inputs: THF + ATP + HCOOH
Outputs: ADP + Pi + 10-formyl-THF
Location: cytosol
Catalyst: Homologues of formate--tetrahydrofolate ligase (LOC_OS09G27420.1), formate-tetrahydrofolate ligase activity (EC 6.3.4.3)
Where:
  HCOOH = formate
  10-formyl-THF = 10-formyltetrahydrofolate(2-)
  Homologues of formate--tetrahydrofolate ligase (LOC_OS09G27420.1) = any of CEY00_Acc15083, CEY00_Acc26131
Follows, from another pathway: Glycine hydroxymethyltransferase (in Glycine biosynthesis I)
Next: step 3

(3) an N10-formyl-tetrahydrofolate+L-glutamate+ATP->an N10-formyl-tetrahydrofolate+ADP+phosphate
Inputs: an N10-formyl-tetrahydrofolate + L-Glu + ATP
Outputs: an N10-formyl-tetrahydrofolate + ADP + Pi
Location: cytosol
Catalyst: tetrahydrofolate synthase, tetrahydrofolylpolyglutamate synthase activity (EC 6.3.2.17)
Where:
  L-Glu = L-glutamate(1-)
  tetrahydrofolate synthase = any of CEY00_Acc27754, CEY00_Acc20020

(4) folylpolyglutamate synthetase
Inputs: ATP + a tetrahydrofolate polyglutamate + L-Glu
Outputs: ADP + Pi + a tetrahydrofolate polyglutamate
Location: cytosol
Catalyst: tetrahydrofolate synthase, tetrahydrofolylpolyglutamate synthase activity (EC 6.3.2.17)
Follows, from another pathway: Glycine hydroxymethyltransferase (in Glycine biosynthesis I); dihydrofolate reductase (in Tetrahydrofolate biosynthesis I)

(5) a 5,10-methylene-tetrahydrofolate+L-glutamate+ATP->a 5,10-methylene-tetrahydrofolate+phosphate+ADP
Inputs: 5,10-methylenetetrahydrofolate(2-) + L-Glu + ATP
Outputs: 5,10-methylenetetrahydrofolate(2-) + Pi + ADP
Location: cytosol
Catalyst: tetrahydrofolate synthase, tetrahydrofolylpolyglutamate synthase activity (EC 6.3.2.17)
Where:
  5,10-methylenetetrahydrofolate(2-) = (6R)-5,10-methylenetetrahydrofolate(2-)
Follows, from another pathway: Glycine hydroxymethyltransferase (in Glycine biosynthesis I)

Genes (4): CEY00_Acc15083, CEY00_Acc20020, CEY00_Acc26131, CEY00_Acc27754